Pathway: Biosynthesis of various antibiotics - Rhizobium tropici
KEGG pathway rtr00998
Organism: Rhizobium tropici (Prokaryotes > Bacteria > Alphaproteobacteria > Rhizobium)
Genes are placed on KEGG's reference pathway by orthology. The organism may not use every step.
Class: Metabolism > Biosynthesis of other secondary metabolites

[Reactions]
  Anthraniloyl-CoA => 2-Methylquinolin-4-ol. Anthraniloyl-CoA + 2 Malonyl-CoA <=> 2-Methylquinolin-4-ol + 3 CO2 + 3 CoA (R12049, EC 2.3.1.-). Catalysed by acyl carrier protein: acpP (RTCIAT899_CH06130).
  Phosphoenolpyruvate <=> 3-Phosphonopyruvate (R00661, EC 5.4.2.9). Catalysed by phosphoenolpyruvate phosphomutase: RTCIAT899_PB01485.

[Compounds on the reference map, across all species]
ATP; Pyruvate; Acetyl-CoA; L-Glutamate; 2-Oxoglutarate; Oxaloacetate; L-Aspartate; FMN; L-Arginine; L-Serine; Phosphoenolpyruvate; L-Ornithine; L-Tyrosine; Malonyl-CoA; D-Fructose 6-phosphate; Nitrite; D-Glucose 6-phosphate; Anthranilate; Isopentenyl diphosphate; 3-Phospho-D-glycerate; Chorismate; Prephenate; D-Erythrose 4-phosphate; Geranylgeranyl diphosphate; L-Aspartate 4-semialdehyde; trans,trans-Farnesyl diphosphate; O-Acetyl-L-serine; O-Phospho-L-serine; 3-(4-Hydroxyphenyl)pyruvate; Puromycin; Pentalenene; Anthraniloyl-CoA; 3-Phosphonopyruvate; Phosphonoacetaldehyde; L-2,3-Diaminopropanoate; N(omega)-Hydroxyarginine; 2-Hydroxyethylphosphonate; (S)-2-Hydroxypropylphosphonate; Fosfomycin; 3'-Keto-3'-deoxy-ATP; 3'-Keto-3'-deoxy-AMP; 3'-Amino-3'-deoxy-AMP; N6,N6,O-Tridemethylpuromycin-5'-phosphate; N-Acetyl-N6,N6,O-tridemethylpuromycin-5'-phosphate; N-Acetyl-N6,O-didemethylpuromycin-5'-phosphate; N-Acetyl-O-demethylpuromycin-5'-phosphate; N-Acetyl-O-demethylpuromycin; N-Acetylpuromycin; Hydroxyurea; Cycloserine; Fumagillin; Aurachin D; 3-Amino-4-hydroxybenzoate; Kanosamine; Kanosamine 6-phosphate; Terpentetriene; Terpentedienyl diphosphate; Pentalen-13-al; Pentalenolactone F; Pentalenolactone D; 1-Deoxy-11-oxopentalenate; Neopentalenolactone D; 1-Deoxy-11beta-hydroxypentalenate; 1-Deoxypentalenate; Pentalenate; Pentalenolactone; O-Ureido-L-serine; O-Ureido-D-serine; 3-Dehydro-D-glucose 6-phosphate; L-Dihydroanticapsin; L-Anticapsin; Bacilysin; 3-[(4R)-4-Hydroxycyclohexa-1,5-dien-1-yl]-2-oxopropanoate; N3-Fumaroyl-L-2,3-diaminopropanoate; Dapdiamide A; Dapdiamide B; Dapdiamide C; 3-{[(2E)-4-Amino-4-oxobut-2-enoyl]amino}-L-alanine; 3-[(1E,4R)-4-Hydroxycyclohex-2-en-1-ylidene]-2-oxopropanoate; (3E)-3-[(1R,5R,6S)-5-Hydroxy-7-oxabicyclo[4.1.0]heptan-2-ylidene]-2-oxopropanoate; 3-[(1R,2S,5R,6S)-5-Hydroxy-7-oxabicyclo[4.1.0]heptan-2-yl]-2-oxopropanoate; Terpentecin; Aurachin B; 4-Hydroxy-2-methyl-3-oxo-4-[(2E,6E)-farnesyl]-3,4-dihydroquinoline 1-oxide; Aurachin C; N-[(2S)-2-Amino-2-carboxyethyl]-L-glutamate; 8-Amino-8-demethylriboflavin; Roseoflavin; 8-Demethyl-8-(methylamino)riboflavin; 8-Demethyl-8-formylriboflavin 5'-phosphate; 8-Carboxy-8-demethylriboflavin 5'-phosphate; 8-Amino-8-demethylriboflavin 5'-phosphate; 2-Methylquinolin-4-ol; Aurachin B epoxide; Aurachin A; Cytidine 5'-{[hydroxy(2-hydroxyethyl)phosphonoyl]phosphate}; Cytidine 5'-({hydroxy[(S)-2-hydroxypropyl]phosphonoyl}phosphate); (2S)-2-Nitrobutanedioate; Cremeomycin; 3-Amino-2-hydroxy-4-methoxybenzoate; 3-Amino-2,4-dihydroxybenzoate; (+)-exo-beta-Bergamotene; Fumagillol; 5-Dehydrofumagillol; 5-Dehydro-6-demethoxyfumagillol; 5-Dehydro-6-demethoxy-6-hydroxyfumagillol; Prefumagillin; Dodecapentaenoyl-[acyl-carrier protein]

[Drugs]
  Puromycin (USAN)

[Related pathways]
  Glycolysis / Gluconeogenesis; Citrate cycle (TCA cycle); Pentose phosphate pathway; Arginine biosynthesis; Alanine, aspartate and glutamate metabolism; Glycine, serine and threonine metabolism; Phenylalanine, tyrosine and tryptophan biosynthesis; Phosphonate and phosphinate metabolism; Terpenoid backbone biosynthesis
